Starch and sucrose metabolism in Lachnospiraceae nov ERR1022289
Subsystem of AGORA2 Lachnospiraceae nov ERR1022289, a genome-scale metabolic model of Lachnospiraceae nov ERR1022289, version 2.01. It holds 19 reactions and 16 genes.
Reactions are grouped by the subsystem they have in other AGORA2 strains.

- cellobiose + Water => 2 D-glucose in the cytoplasm. 1,4-beta-D-Glucan glucohydrolase (EC 3.2.1.21), encoded by ERR1022289.contigs.RAST.CDS.334 or ERR1022289.contigs.RAST.CDS.1629 or ERR1022289.contigs.RAST.CDS.1461 or ERR1022289.contigs.RAST.CDS.1270 or ERR1022289.contigs.RAST.CDS.3638 or ERR1022289.contigs.RAST.CDS.2937. MetaNetX MNXR6106.
- Water + alpha-Methyl-D-glucoside <=> D-glucose + methanol in the cytoplasm. beta-glucosidase (methyl-alpha-D-glucoside) (EC 3.2.1.21), encoded by ERR1022289.contigs.RAST.CDS.334 or ERR1022289.contigs.RAST.CDS.1461 or ERR1022289.contigs.RAST.CDS.1629 or ERR1022289.contigs.RAST.CDS.1270 or ERR1022289.contigs.RAST.CDS.3638 or ERR1022289.contigs.RAST.CDS.2937. MetaNetX MNXR94312.
- Water + beta-Methylglucoside <=> D-glucose + methanol in the cytoplasm. beta-glucosidase (EC 3.2.1.21), encoded by ERR1022289.contigs.RAST.CDS.334 or ERR1022289.contigs.RAST.CDS.2937 or ERR1022289.contigs.RAST.CDS.3638 or ERR1022289.contigs.RAST.CDS.1629 or ERR1022289.contigs.RAST.CDS.1461 or ERR1022289.contigs.RAST.CDS.1270. MetaNetX MNXR94313.
- Dextrin + 5 Water => 6 D-glucose in the cytoplasm. Maltodextrin glucosidase (dextrin) (EC 3.2.1.20), encoded by ERR1022289.contigs.RAST.CDS.2953. MetaNetX MNXR94314.
- Water + Sucrose 6-phosphate => D-Fructose + D-Glucose 6-phosphate in the cytoplasm. beta-fructofuranosidase (EC 3.2.1.26), encoded by ERR1022289.contigs.RAST.CDS.3763 or ERR1022289.contigs.RAST.CDS.1106. MetaNetX MNXR82862.
- ADP alpha-D-glucoside(2-) => ADP + Glycogen + proton in the cytoplasm. glycogen synthase (ADPGlc) (EC 2.4.1.21), encoded by ERR1022289.contigs.RAST.CDS.1740. MetaNetX MNXR80378.
- Glycogen + hydrogenphosphate => D-Glucose 1-phosphate in the cytoplasm. glycogen phosphorylase, encoded by ERR1022289.contigs.RAST.CDS.2210 or ERR1022289.contigs.RAST.CDS.505. MetaNetX MNXR93939.
- Water + Isomaltose, Brachiose => 2 D-glucose in the cytoplasm. Isomaltose 6-alpha-D-glucanohydrolase (EC 3.2.1.10), encoded by ERR1022289.contigs.RAST.CDS.2953. MetaNetX MNXR93734.
- Maltose + maltotriose => D-glucose + Maltotetraose in the cytoplasm. Amylomaltase (maltotriose) (EC 2.4.1.25), encoded by ERR1022289.contigs.RAST.CDS.3318. MetaNetX MNXR94163.
- Maltose + Maltotetraose => D-glucose + maltopentaose in the cytoplasm. Amylomaltase (maltotetraose) (EC 2.4.1.25), encoded by ERR1022289.contigs.RAST.CDS.3318. MetaNetX MNXR94164.
- Maltose + maltopentaose => D-glucose + Maltohexaose in the cytoplasm. Amylomaltase (maltopentaose) (EC 2.4.1.25), encoded by ERR1022289.contigs.RAST.CDS.3318. MetaNetX MNXR94165.
- Maltose + Maltohexaose => D-glucose + maltoheptaose in the cytoplasm. Amylomaltase (maltohexaose) (EC 2.4.1.25), encoded by ERR1022289.contigs.RAST.CDS.3318. MetaNetX MNXR94166.
- Water + maltoheptaose => D-glucose + Maltohexaose in the cytoplasm. Maltodextrin glucosidase (maltoheptaose) (EC 3.2.1.1), encoded by ERR1022289.contigs.RAST.CDS.2953. MetaNetX MNXR94230.
- Water + Maltohexaose => D-glucose + maltopentaose in the cytoplasm. Maltodextrin glucosidase (maltohexaose) (EC 3.2.1.1), encoded by ERR1022289.contigs.RAST.CDS.2953. MetaNetX MNXR94229.
- Water + maltopentaose => D-glucose + Maltotetraose in the cytoplasm. Maltodextrin glucosidase (maltopentaose) (EC 3.2.1.1), encoded by ERR1022289.contigs.RAST.CDS.2953. MetaNetX MNXR93798.
- Water + Maltotetraose => D-glucose + maltotriose in the cytoplasm. Maltodextrin glucosidase (maltotetraose) (EC 3.2.1.1), encoded by ERR1022289.contigs.RAST.CDS.2953. MetaNetX MNXR94228.
- Water + maltotriose => D-glucose + Maltose in the cytoplasm. Maltodextrin Glucosidase (Maltotriose) (EC 3.2.1.20), encoded by ERR1022289.contigs.RAST.CDS.2953. MetaNetX MNXR101619.
- Water + Maltose => 2 D-glucose in the cytoplasm. Alpha-Glucosidase (EC 3.2.1.20), encoded by ERR1022289.contigs.RAST.CDS.2953 or ERR1022289.contigs.RAST.CDS.3742 or ERR1022289.contigs.RAST.CDS.2104. KEGG R00028; MetaNetX MNXR101350.
- Acetyl-CoA + Maltose <=> Acetyl-maltose + Coenzyme A in the cytoplasm. maltose O-acetyltransferase (EC 2.3.1.79), encoded by ERR1022289.contigs.RAST.CDS.282. MetaNetX MNXR3392.

Genes: ERR1022289.contigs.RAST.CDS.3318, ERR1022289.contigs.RAST.CDS.334, ERR1022289.contigs.RAST.CDS.1629, ERR1022289.contigs.RAST.CDS.1461, ERR1022289.contigs.RAST.CDS.1270, ERR1022289.contigs.RAST.CDS.3638, ERR1022289.contigs.RAST.CDS.2937, ERR1022289.contigs.RAST.CDS.2953, ERR1022289.contigs.RAST.CDS.3763, ERR1022289.contigs.RAST.CDS.1106, ERR1022289.contigs.RAST.CDS.2210, ERR1022289.contigs.RAST.CDS.505, ERR1022289.contigs.RAST.CDS.1740, ERR1022289.contigs.RAST.CDS.3742, ERR1022289.contigs.RAST.CDS.2104, ERR1022289.contigs.RAST.CDS.282